EMBL GEMs Roseomonas rosea DSM 14916, a genome-scale metabolic model of Roseomonas rosea DSM 14916: subsystems with one or two reactions
The model file names no subsystems; reactions are grouped by the subsystem or pathway that their identifiers have in BiGG, VMH, KEGG or MetaCyc, so a group may be only a fragment of its pathway.

1. 3-oxoadipyl-CoA thiolase, EC 2.3.1.174
   Coenzyme A + 3-Oxoadipyl-CoA => Acetyl-CoA + Succinyl-CoA  (cytosol)
   Genes: WP_073132816.1 or WP_073133113.1
Subsystem: Benzoate degradation

1. 4-Aminobutyraldehyde:NAD+ oxidoreductase, EC 1.2.1.3
   4-Aminobutanal + H2O + Nicotinamide adenine dinucleotide phosphate => 4-Aminobutanoate + 2 H+ + Nicotinamide adenine dinucleotide phosphate - reduced  (cytosol)
   Genes: WP_073131905.1
Subsystem: Urea cycle and metabolism of amino groups

1. Phosphoacetylglucosamine mutase, EC 5.4.2.3
   N-Acetyl-D-glucosamine 6-phosphate <=> N-Acetyl-D-glucosamine 1-phosphate  (cytosol)
Subsystem: Aminosugars metabolism

1. Acetolactate decarboxylase, EC 4.1.1.5
   (S)-2-Acetolactate + H+ => CO2 + R Acetoin  (cytosol)
   Genes: WP_073137412.1
Subsystem: Carbohydrate Metabolism

1. Acylphosphatase (2), EC 3.6.1.7
   Acetyl phosphate + H2O => Acetate + H+ + Phosphate  (cytosol)
   Genes: WP_073134054.1
Subsystem: Pyruvate Met

1. Adenylate kinase (Inorganic triphosphate), EC 2.7.4.3
   AMP + Inorganic triphosphate <=> ADP + Diphosphate  (cytosol)
   Genes: WP_073130868.1
2. CTP synthase  NH3, EC 6.3.4.2
   ATP + Ammonium + UTP => ADP + CTP + 2 H+ + Phosphate  (cytosol)
   Genes: WP_073138874.1
Subsystem: Nucleotide Metabolism

1. Adenylate kinase (d form)
   DAMP + DATP <=> 2 DADP  (cytosol)
   Genes: WP_073130868.1
2. Sulfate adenylyltransferase, EC 2.7.7.4
   ATP + H+ + Sulfate => Adenosine 5'-phosphosulfate + Diphosphate  (cytosol)
   Genes: WP_073132752.1 and WP_073132755.1
Subsystem: Nucleotides

1. 4 amino 5 hydroxymethyl 2 methylpyrimidine synthetase
   5-amino-1-(5-phospho-D-ribosyl)imidazole + H2O => 4-Amino-5-hydroxymethyl-2-methylpyrimidine + Glycolaldehyde + 0.5 O2 + Phosphate  (cytosol)
   Genes: WP_073133935.1
Subsystem: Coenzymes and prosthetic groups

1. Phosphoribosylaminoimidazole carboxylase  ATP dependent
   5-amino-1-(5-phospho-D-ribosyl)imidazole + ATP + CO2 + H2O => 5-amino-1-(5-phospho-D-ribosyl)imidazole-4-carboxylate + ADP + 2 H+ + Phosphate  (cytosol)
   Genes: WP_073130651.1 and WP_073130656.1
Subsystem: Purine metabolism (De novo)

1. Phosphoribosylaminoimidazole carboxylase, EC 4.1.1.21
   5-amino-1-(5-phospho-D-ribosyl)imidazole + CO2 <=> 5-amino-1-(5-phospho-D-ribosyl)imidazole-4-carboxylate + H+  (cytosol)
   Genes: WP_073130651.1 and WP_073130656.1
Subsystem: IMP Biosynthesis

1. Pyruvate dehydrogenase (dihydrolipoamide dehydrogenase) reversible, EC 1.8.1.4
   Nicotinamide adenine dinucleotide + Dihydrolipoamide => H+ + Nicotinamide adenine dinucleotide - reduced + Lipoamide  (cytosol)
   Genes: WP_073133888.1
2. Oxoglutarate dehydrogenase (lipoamide), EC 1.2.4.2
   2-Oxoglutarate + H+ + Lipoamide <=> CO2 + S Succinyldihydrolipoamide  (cytosol)
   Genes: WP_073133894.1
Subsystem: TCA cycle

1. D-alanine transaminase, EC 2.6.1.21
   2-Oxoglutarate + D-Alanine <=> D-Glutamate + Pyruvate  (cytosol)
   Genes: WP_073135400.1
Subsystem: Stickland Reaction

1. Alcohol dehydrogenase  glycerol  NADP, EC 1.1.1.72
   D-Glyceraldehyde + H+ + Nicotinamide adenine dinucleotide phosphate - reduced => Glycerol + Nicotinamide adenine dinucleotide phosphate  (cytosol)
   Genes: WP_073131156.1
2. D-Glyceraldehyde dehydrogenase, EC 1.2.1.3
   D-Glyceraldehyde + H2O + Nicotinamide adenine dinucleotide => (R)-Glycerate + 2 H+ + Nicotinamide adenine dinucleotide - reduced  (cytosol)
   Genes: WP_073131905.1 or WP_073132100.1 or WP_073134256.1
Subsystem: Glycerolipid metabolism

1. Alcohol dehydrogenase Propanal, EC 1.1.1.202
   H+ + Nicotinamide adenine dinucleotide - reduced + Propanal <=> Nicotinamide adenine dinucleotide + 1-Propanol  (cytosol)
   Genes: WP_073139535.1
Subsystem: 1 2 Propanediol Catabolism

1. Aldehyde dehydrogenase  formaldehyde  NAD, EC 1.2.1.46
   Formaldehyde + H2O + Nicotinamide adenine dinucleotide => Formate + 2 H+ + Nicotinamide adenine dinucleotide - reduced  (cytosol)
   Genes: WP_073134256.1
Subsystem: Redox Metabolism

1. Aldehyde dehydrogenase (indole-3-acetaldehyde, NAD), EC 1.2.1.3
   H2O + Nicotinamide adenine dinucleotide + Indole 3 acetaldehyde => 2 H+ + Nicotinamide adenine dinucleotide - reduced + Indole 3 acetate  (cytosol)
   Genes: WP_073132100.1
2. Tryptophan transaminase, EC 2.6.1.27
   2-Oxoglutarate + L-Tryptophan <=> L-Glutamate + Indolepyruvate  (cytosol)
   Genes: WP_073134661.1 or WP_073135961.1 or WP_073136622.1 or WP_073136741.1 or WP_086062077.1
Subsystem: Tryptophan metabolism

1. FMNH2 dependent monooxygenase
   Reduced FMN + O2 + Taurine => Aminoacetaldehyde + FMN + H+ + H2O + Sulfite  (cytosol)
   Genes: WP_073138046.1
2. Aminoacetaldehyde oxidation
   Aminoacetaldehyde + H2O + Nicotinamide adenine dinucleotide => Glycine + 2 H+ + Nicotinamide adenine dinucleotide - reduced  (cytosol)
   Genes: WP_073131905.1
Subsystem: Sulfur metabolism

1. Betaine-aldehyde dehydrogenase, EC 1.2.1.8
   Betaine aldehyde + H2O + Nicotinamide adenine dinucleotide => Glycine betaine + 2 H+ + Nicotinamide adenine dinucleotide - reduced  (cytosol)
   Genes: WP_073134256.1 or WP_073134910.1
2. Glycine-cleavage complex, EC 1.4.4.2
   Glycine + H+ + Lipoylprotein => CO2 + S Aminomethyldihydrolipoylprotein  (cytosol)
   Genes: WP_073131495.1
Subsystem: Glycine, serine and threonine metabolism

1. Betaine-aldehyde dehydrogenase, EC 1.2.1.8
   Betaine aldehyde + H2O + Nicotinamide adenine dinucleotide phosphate => Glycine betaine + 2 H+ + Nicotinamide adenine dinucleotide phosphate - reduced  (cytosol)
   Genes: WP_073134256.1 or WP_073134910.1
2. CHOLINE-SULFATASE-RXN, EC 3.1.6.6
   H2O + Choline sulfate => Choline + H+ + Sulfate  (cytosol)
   Genes: WP_073131677.1
Subsystem: Alternate Carbon and Nitrogen source, Amines and Polyamines Metabolism

1. C180SN
   Acetoacetyl-ACP + 23 H+ + 7 Malonyl-[acyl-carrier protein] + 16 Nicotinamide adenine dinucleotide phosphate - reduced => 7 Acyl carrier protein + 7 CO2 + 8 H2O + 16 Nicotinamide adenine dinucleotide phosphate + Octadecanoyl-ACP (n-C18:0ACP)  (cytosol)
   Genes: WP_073132267.1 and WP_073134202.1 and WP_073138987.1 and WP_073140305.1
2. KAS HP2
   2 H+ + Malonyl-[acyl-carrier protein] + Nicotinamide adenine dinucleotide phosphate - reduced + Palmitoyl-ACP (n-C16:0ACP) => (R)-3-Hydroxyoctadecanoyl-[acyl-carrier protein] + Acyl carrier protein + CO2 + Nicotinamide adenine dinucleotide phosphate  (cytosol)
   Genes: WP_073132267.1 and WP_073134202.1 and WP_073138987.1 and WP_073140305.1
Subsystem: Fatty acid synthesis

1. Cellobiose phosphorylase, EC 2.4.1.20
   Phosphate + Cellobiose <=> D-Glucose 1-phosphate + D-Glucose  (cytosol)
Subsystem: Cellulose Metabolism

1. Choline dehydrogenase, EC 1.1.1.1
   Choline + Nicotinamide adenine dinucleotide => Betaine aldehyde + H+ + Nicotinamide adenine dinucleotide - reduced  (cytosol)
   Genes: WP_073131405.1
2. G glutamyltransferase, EC 2.3.2.2
   L-Alanine + Reduced glutathione => Cys-Gly + 5 L Glutamyl L alanine  (cytosol)
   Genes: WP_073135110.1 or (WP_073132899.1 and WP_073135347.1)
Subsystem: Other Amino Acid Metabolism

1. Choline dehydrogenase  FAD dependent, EC 1.1.99.1
   Choline + Flavin adenine dinucleotide oxidized => Betaine aldehyde + Flavin adenine dinucleotide reduced  (cytosol)
   Genes: WP_073135074.1
Subsystem: Other function

1. Deoxyadenosine kinase, EC 2.7.1.76
   ATP + Deoxyadenosine => ADP + DAMP + H+  (cytosol)
2. Deoxyguanosine kinase, EC 2.7.1.113, 2.7.1.145, 2.7.1.74
   ATP + Deoxyguanosine => ADP + DGMP + H+  (cytosol)
Subsystem: Purine metabolism

1. 2-dehydro-3-deoxy-D-gluconate transport via proton symport, reversible
   2-Dehydro-3-deoxy-D-gluconate [extracellular space] + H+ [extracellular space] <=> 2-Dehydro-3-deoxy-D-gluconate [cytosol] + H+ [cytosol]
   Genes: WP_073132166.1
2. D sorbitol transport in via proton symport
   H+ [extracellular space] + D-Sorbitol [extracellular space] => H+ [cytosol] + D-Sorbitol [cytosol]
Subsystem: Secondary transporters

1. Dihydroneopterin aldolase
   Dihydroneopterin => Glycolaldehyde + 2 Amino 4 hydroxy 6 hydroxymethyl 7 8 dihydropteridine  (cytosol)
2. Dihydropteroate synthase
   4-Aminobenzoate + 2 Amino 4 hydroxy 6 hydroxymethyl 7 8 dihydropteridine => Dihydropteroate + H2O  (cytosol)
   Genes: WP_073135684.1
Subsystem: Folate biosynthesis

1. Dihydropyrimidinase (5,6-dihydrouracil), EC 3.5.2.2
   5,6-dihydrouracil + H2O => H+ + N-Carbamoyl-beta-alanine  (cytosol)
2. B-ureidopropionase, EC 3.5.1.6
   2 H+ + H2O + N-Carbamoyl-beta-alanine => Beta-Alanine + CO2 + Ammonium  (cytosol)
   Genes: WP_086062222.1
Subsystem: Pyrimidine catabolism

1. GTP cyclohydrolase II
   GTP + 3 H2O => Formate + 2 H+ + Diphosphate + 2 5 Diamino 6 hydroxy 4 5 phosphoribosylamino pyrimidine  (cytosol)
   Genes: WP_073133754.1 or WP_086062127.1
2. Diaminohydroxyphosphoribosylaminopyrimidine deaminase
   H+ + H2O + 2 5 Diamino 6 hydroxy 4 5 phosphoribosylamino pyrimidine => 5-Amino-6-(5'-phosphoribosylamino)uracil + Ammonium  (cytosol)
   Genes: WP_073136244.1 or WP_086062128.1
Subsystem: Riboflavin metabolism

1. 6,7-dihydropteridine reductase, EC 1.5.1.34
   H+ + Nicotinamide adenine dinucleotide - reduced + 6,7-Dihydrobiopterin => Nicotinamide adenine dinucleotide + Tetrahydrobiopterin  (cytosol)
Subsystem: Tetrahydrobiopterin

1. Formate dehydrogenase, EC 1.2.1.2
   Formate + Nicotinamide adenine dinucleotide => CO2 + Nicotinamide adenine dinucleotide - reduced  (cytosol)
   Genes: (WP_073132479.1 and WP_073134008.1) or (WP_073130749.1 and WP_073130752.1 and WP_073130754.1)
Subsystem: Methane metabolism

1. Quinon:iron(III) oxidoreductase
   2 Fe3+ [extracellular space] + Ubiquinol [cytosol] => 2 Fe2+ [extracellular space] + 2 H+ [extracellular space] + Ubiquinone [cytosol]
2. NADH dehydrogenase
   3 H+ [cytosol] + Nicotinamide adenine dinucleotide - reduced [cytosol] + Ubiquinone [cytosol] => Nicotinamide adenine dinucleotide [cytosol] + 2 H+ [extracellular space] + Ubiquinol [cytosol]
   Genes: WP_073134354.1
Subsystem: Energy Metabolism

1. FMN reductase  NADPH dependent
   FMN + H+ + Nicotinamide adenine dinucleotide phosphate - reduced => Nicotinamide adenine dinucleotide phosphate + Flavin mononucleotide reduced  (cytosol)
   Genes: WP_073132296.1
Subsystem: Membrane bioenergetics

1. GADktpp, EC 1.1.99.3
   Flavin adenine dinucleotide oxidized [cytosol] + D-Gluconate [periplasm] <=> Flavin adenine dinucleotide reduced [cytosol] + 2-Dehydro-D-gluconate [periplasm]
   Genes: WP_073135832.1 and WP_086062198.1
Subsystem: Glycolysis

1. Glycine cleavage complex, EC 2.1.2.10
   5,6,7,8-Tetrahydrofolate + S Aminomethyldihydrolipoylprotein => 5,10-Methylenetetrahydrofolate + Ammonium + Dihydrolipolprotein  (cytosol)
Subsystem: One carbon pool by folate

1. GGLUCT2
   5 L Glutamyl L alanine => L-Alanine + 5-Oxoproline  (cytosol)
Subsystem: Membrane Metabolism

1. Glycolate dehydrogenase (NAD), EC 1.1.1.79
   Glyoxylate + H+ + Nicotinamide adenine dinucleotide - reduced => Glycolate + Nicotinamide adenine dinucleotide  (cytosol)
   Genes: WP_073132444.1 or WP_073137634.1 or WP_073139987.1 or WP_086061763.1
2. Glycolate dehydrogenase (NADP), EC 1.1.1.79
   Glyoxylate + H+ + Nicotinamide adenine dinucleotide phosphate - reduced => Glycolate + Nicotinamide adenine dinucleotide phosphate  (cytosol)
   Genes: WP_073132444.1 or WP_073139987.1 or WP_086061763.1
Subsystem: Glyoxylate Metabolism

1. Glyoxalase I; Ni-dependent, EC 4.4.1.5
   (R)-S-Lactoylglutathione <=> Reduced glutathione + Methylglyoxal  (cytosol)
   Genes: WP_073132261.1
Subsystem: Calvin cycle/Pentose phosphate pathway

1. Glutathione peridoxase, EC 1.11.1.9
   2 Reduced glutathione + Hydrogen peroxide => Oxidized glutathione + 2 H2O  (cytosol)
   Genes: WP_073133051.1
2. 5-Oxoproline amidohydrolase (ATP-hydrolysing) (ir), EC 3.5.2.9
   ATP + 2 H2O + 5-Oxoproline => ADP + L-Glutamate + H+ + Phosphate  (cytosol)
   Genes: WP_086061758.1 or WP_086062305.1
Subsystem: Glutathione metabolism

1. Isocitrate dehydrogenase (NAD), EC 1.1.1.41
   Isocitrate + Nicotinamide adenine dinucleotide <=> 2-Oxoglutarate + CO2 + Nicotinamide adenine dinucleotide - reduced  (cytosol)
   Genes: WP_073135287.1
Subsystem: Citrate cycle (TCA cycle)

1. Potassium transport out via proton antiport
   Potassium [cytosol] + H+ [extracellular space] => H+ [cytosol] + Potassium [extracellular space]
   Genes: WP_073135076.1 or WP_073135080.1 or WP_073135283.1
2. Nitrite transport, extracellular
   Nitrite [cytosol] => Nitrite [extracellular space]
   Genes: WP_073131140.1
Subsystem: Channel-type facilitator

1. Mannose 1 phosphate guanylyltransferase, EC 2.7.7.13
   GTP + H+ + D-Mannose 1-phosphate => GDP-D-mannose + Diphosphate  (cytosol)
   Genes: WP_073133568.1
2. D sorbitol dehydrogenase  D fructose producing, EC 1.1.1.15
   Nicotinamide adenine dinucleotide + D-Sorbitol => D-Fructose + H+ + Nicotinamide adenine dinucleotide - reduced  (cytosol)
   Genes: WP_073140308.1
Subsystem: Fructose and mannose metabolism

1. Myo Inositol 1 phosphate synthase, EC 5.5.1.4
   D-Glucose 6-phosphate => 1D-myo-Inositol 1-phosphate  (cytosol)
   Genes: WP_073130253.1 or WP_073132917.1
Subsystem: Inositol phosphate metabolism

1. (S)-Methylmalonate semialdehyde:NAD+ oxidoreductase (CoA-propanoylating), EC 1.2.1.27
   Coenzyme A + Nicotinamide adenine dinucleotide + (S)-Methylmalonate semialdehyde => CO2 + Nicotinamide adenine dinucleotide - reduced + Propanoyl-CoA  (cytosol)
Subsystem: Propanoate metabolism

1. Nicotinate-mononucleotide adenylyltransferase, EC 6.3.5.1
   ATP + Deamino-NAD+ + L-Glutamine + H2O => AMP + L-Glutamate + H+ + Nicotinamide adenine dinucleotide + Diphosphate  (cytosol)
   Genes: WP_073134086.1 or WP_073136545.1
2. Nicotinamide ribonucleotide phosphohydrolase, EC 3.1.3.5
   H2O + NMN => Phosphate + N Ribosylnicotinamide C11H15N2O5  (cytosol)
Subsystem: NAD Metabolism

1. Ammomnium proton dissociation
   H+ + Ammonia <=> Ammonium  (cytosol)
   Genes: none (spontaneous)
Subsystem: Other

1. Nucleoside-triphosphatase (ATP), EC 3.6.4.9
   ATP + H2O => ADP + H+ + Phosphate  (cytosol)
   Genes: WP_073133272.1 or WP_073135685.1
2. ATP maintenance requirement, EC 3.6.1.15, 3.6.1.3, 3.6.1.5
   ATP + H2O => ADP + H+ + Phosphate  (cytosol)
   Genes: none (spontaneous)
Subsystem: Biomass and maintenance functions

1. NTRARz
   Nitrate + Reduced thioredoxin => H2O + Nitrite + Oxidized thioredoxin  (cytosol)
   Genes: WP_073132452.1
Subsystem: Nitrite metabolism

1. Ornithine transacetylase, EC 2.3.1.35
   N2-Acetyl-L-ornithine + L-Glutamate <=> N-Acetyl-L-glutamate + Ornithine  (cytosol)
   Genes: WP_073130368.1 or WP_073136282.1
2. Phenylacetate-CoA ligase (indoleacetate)
   ATP + Coenzyme A + Indole 3 acetate => AMP + Diphosphate + S-2-(indol-3-yl)acetyl-CoA  (cytosol)
   Genes: WP_073132870.1
Subsystem: Amino Acid Metabolism

1. L-Phenylalanine,tetrahydrobiopterin:oxygen oxidoreductase (4-hydroxylating) Phenylalanine, tyrosine and tryptophan biosynthesis EC:1.14.16.1
   O2 + L-Phenylalanine + Tetrahydrobiopterin => H2O + L-Tyrosine + 6,7-Dihydrobiopterin  (cytosol)
   Genes: WP_086061805.1
Subsystem: Homogentisate Pathway

1. Polyphosphate kinase
   ATP + Diphosphate => ADP + Inorganic triphosphate  (cytosol)
   Genes: WP_073135836.1 or WP_086062287.1
2. Polyphosphate kinase
   ATP + Phosphate => ADP + Diphosphate  (cytosol)
   Genes: WP_073135836.1
Subsystem: Respiration

1. Pyridoxine oxidase, EC 1.4.3.5
   O2 + Pyridoxine => Hydrogen peroxide + Pyridoxal  (cytosol)
   Genes: WP_073132636.1 or WP_073138984.1
Subsystem: Vitamin B6 metabolism

1. Raffinose hydrolase, EC 3.2.1.26
   H2O + Raffinose => D-Fructose + Melibiose  (periplasm)
Subsystem: Alternate Carbon source

1. Ribitol transport in via proton symporter
   H+ [extracellular space] + Ribitol [extracellular space] => H+ [cytosol] + Ribitol [cytosol]
2. Ribitol dehydrogenase, EC 1.1.1.56
   Nicotinamide adenine dinucleotide + Ribitol <=> H+ + Nicotinamide adenine dinucleotide - reduced + D-Ribulose  (cytosol)
   Genes: WP_073130122.1 or WP_073132115.1
Subsystem: Pentose and glucuronate interconversions

1. SHCHCS
   Isochorismate + Succinic semialdehyde => 2-Succinyl-6-hydroxy-2,4-cyclohexadiene-1-carboxylate + Pyruvate  (cytosol)
Subsystem: Cofactor Metabolism

1. Serine-pyruvate aminotransferase, EC 2.6.1.51
   Pyruvate + L-Serine <=> L-Alanine + Hydroxypyruvate  (cytosol)
   Genes: WP_073135522.1
Subsystem: Alanine, aspartate and glutamate metabolism

1. Succinyl-coA reductase (NADPH), EC 1.2.1.76
   H+ + Nicotinamide adenine dinucleotide phosphate - reduced + Succinyl-CoA <=> Coenzyme A + Nicotinamide adenine dinucleotide phosphate + Succinic semialdehyde  (cytosol)
   Genes: WP_073136535.1
Subsystem: Oxidoreduction of electron transfer metabolites

1. Succinate transport via ABC system
   ATP [cytosol] + H2O [cytosol] + Succinate [extracellular space] => ADP [cytosol] + H+ [cytosol] + Phosphate [cytosol] + Succinate [cytosol]
   Genes: WP_073131197.1
Subsystem: SUCC transport

1. Ferredoxin-sulfite reductase, EC 1.8.7.1
   8 H+ + Sulfite + 6 Reduced ferredoxin => 3 H2O + Hydrogen sulfide + 6 Oxidized ferredoxin  (cytosol)
Subsystem: Sulfur Cysteine and methionine metabolism

1. DTDP-4-dehydrorhamnose reductase, EC 1.1.1.133
   DTDP-L-rhamnose + Nicotinamide adenine dinucleotide phosphate <=> DTDP-4-dehydro-6-deoxy-L-mannose + H+ + Nicotinamide adenine dinucleotide phosphate - reduced  (cytosol)
Subsystem: Lipopolysaccharide biosynthesis

1. Hydrogen peroxide reductase (thioredoxin), EC 1.11.1.16
   Hydrogen peroxide + Reduced thioredoxin => 2 H2O + Oxidized thioredoxin  (cytosol)
   Genes: (WP_073132462.1 and WP_073133053.1) or (WP_073132462.1 and WP_073139922.1)
Subsystem: Cofactor and Prosthetic Group Metabolism

1. Thiaminase, EC 3.5.99.2
   H2O + Thiamin => 4-Amino-5-hydroxymethyl-2-methylpyrimidine + 4-Methyl-5-(2-hydroxyethyl)-thiazole + H+  (cytosol)
   Genes: WP_086062547.1
Subsystem: Thiamine metabolism

1. Urease, EC 3.5.1.5
   2 H+ + H2O + Urea => CO2 + 2 Ammonium  (cytosol)
   Genes: (WP_073131895.1 and WP_073131897.1 and WP_073131900.1) or (WP_073131887.1 and WP_073131889.1 and WP_073131892.1 and WP_073131895.1 and WP_073131897.1 and WP_073131900.1 and WP_086061898.1)
Subsystem: UREA CYCLE

1. Xylanase (endo-acting) (extracellular)
   H2O + Xylan (12 backbone units, 3 glcur side chain) => Xylan (4 backbone units, 1 glcur side chain) + Xylan (8 backbone units, 2 glcur side chain)  (extracellular space)
   Genes: WP_086062241.1
2. Xylanase (endo-acting) (extracellular)
   H2O + Xylan (8 backbone units, 2 glcur side chain) => 2 Xylan (4 backbone units, 1 glcur side chain)  (extracellular space)
   Genes: WP_086062241.1
Subsystem: Xylan Metabolism